EMBL GEMs Lentibacillus jeotgali Grbi: Galactose metabolism
Organism: Lentibacillus jeotgali Grbi
3 reactions and 1 gene.
The model file names no subsystems; reactions are grouped by the subsystem or pathway that their identifiers have in BiGG, VMH, KEGG or MetaCyc, so a group may be only a fragment of its pathway.

- Alpha-D-Galactose 1-phosphate + H+ + UTP <=> Diphosphate + UDPgalactose in the cytosol. Galactose 1 phosphate uridylyltransferase (EC 2.7.7.64), encoded by WP_010531699.1.
- H2O + Tryptophanyl-beta-D-glucuronide => D-Glucuronate + H+ + L-Tryptophan in the cytosol. Beta-glucuronidase (tryptophanyl), no gene assigned.
- L-Tryptophan + UDP-D-glucuronate <=> UDP + Tryptophanyl-beta-D-glucuronide in the cytosol. Glucuronosyltransferase (tryptophanyl), no gene assigned.